EMBL GEMs Actinomyces vaccimaxillae DSM 15804: Alternate Carbon Metabolism
Organism: Actinomyces vaccimaxillae DSM 15804
85 reactions and 74 genes.
The model file names no subsystems; reactions are grouped by the subsystem or pathway that their identifiers have in BiGG, VMH, KEGG or MetaCyc, so a group may be only a fragment of its pathway.

1. S-Propane-1,2-diol facilitated transport
   (S)-Propane-1,2-diol [extracellular space] <=> (S)-Propane-1,2-diol [cytosol]

2. 2hh24dd hydratase
   H2O + 2-Hydroxyhepta-2-4-dienedioate => 2,4-Dihydroxyhept-2-enedioate  (cytosol)
   Genes: WP_022867345.1

3. 2,4-dihydroxyhept-2-ene-1,7-dioic acid aldolase, EC 4.1.2.52
   2,4-Dihydroxyhept-2-enedioate => Pyruvate + Succinic semialdehyde  (cytosol)

4. Methylisocitrate lyase, EC 4.1.3.30
   Methylisocitrate <=> Pyruvate + Succinate  (cytosol)

5. 5-dehydro-D-gluconate reductase, EC 1.1.1.69
   5-Dehydro-D-gluconate + H+ + Nicotinamide adenine dinucleotide phosphate - reduced <=> D-Gluconate + Nicotinamide adenine dinucleotide phosphate  (cytosol)
   Genes: WP_022868690.1 or WP_022869007.1

6. Arabinose-5-phosphate isomerase, EC 5.3.1.13
   D-Ribulose 5-phosphate <=> D-Arabinose 5-phosphate  (cytosol)

7. N-Acetylneuraminate lyase, EC 4.1.3.3
   N-Acetylneuraminate => N-Acetyl-D-mannosamine + Pyruvate  (cytosol)

8. N-acetyl-D-mannosamine kinase, EC 2.7.1.60
   N-Acetyl-D-mannosamine + ATP => N-Acetyl-D-mannosamine 6-phosphate + ADP + H+  (cytosol)
   Genes: WP_083940859.1

9. N-acetylmannosamine 6-phosphate epimerase, EC 5.1.3.9
   N-Acetyl-D-mannosamine 6-phosphate <=> N-Acetyl-D-glucosamine 6-phosphate  (cytosol)
   Genes: WP_022868506.1

10. N-acetylglucosamine-6-phosphate deacetylase, EC 3.5.1.25
   N-Acetyl-D-glucosamine 6-phosphate + H2O => Acetate + D-Glucosamine 6-phosphate  (cytosol)
   Genes: WP_026459457.1

11. Glucosamine-6-phosphate deaminase, EC 3.5.99.6
   D-Glucosamine 6-phosphate + H2O => D-Fructose 6-phosphate + Ammonium  (cytosol)
   Genes: WP_022868505.1

12. D-fructose 6-phosphate phosphatase
   D-Fructose 6-phosphate + H2O => D-Fructose + Phosphate  (cytosol)
   Genes: WP_022868366.1 or WP_083940850.1

13. Hexokinase (D-fructose:ATP), EC 2.7.1.4
   ATP + D-Fructose => ADP + D-Fructose 6-phosphate + H+  (cytosol)
   Genes: WP_022867649.1 or WP_022868973.1

14. Mannitol-1-phosphate 5-dehydrogenase, EC 1.1.1.17
   D-Mannitol 1-phosphate + Nicotinamide adenine dinucleotide <=> D-Fructose 6-phosphate + H+ + Nicotinamide adenine dinucleotide - reduced  (cytosol)
   Genes: WP_022868972.1

15. Mannose-6-phosphate isomerase, EC 5.3.1.8
   D-Mannose 6-phosphate <=> D-Fructose 6-phosphate  (cytosol)
   Genes: WP_022868195.1 or WP_022868703.1

16. Sorbitol-6-phosphate dehydrogenase, EC 1.1.1.140
   Nicotinamide adenine dinucleotide + D-Sorbitol 6-phosphate <=> D-Fructose 6-phosphate + H+ + Nicotinamide adenine dinucleotide - reduced  (cytosol)
   Genes: WP_022868461.1

17. Xylose isomerase, EC 5.3.1.5
   D-Glucose <=> D-Fructose  (cytosol)
   Genes: WP_022868959.1

18. Adenosine hydrolase, EC 3.2.2.8
   Adenosine + H2O => Adenine + D-Ribose  (cytosol)
   Genes: WP_022867429.1

19. Ribokinase, EC 2.7.1.15
   ATP + D-Ribose => ADP + H+ + Alpha-D-Ribose 5-phosphate  (cytosol)
   Genes: WP_022869052.1 or WP_040434708.1

20. Ribose 5-phosphate phosphatase
   H2O + Alpha-D-Ribose 5-phosphate => Phosphate + D-Ribose  (cytosol)
   Genes: WP_022868366.1 or WP_083940850.1

21. Alcohol dehydrogenase (glycerol), EC 1.1.1.72
   D-Glyceraldehyde + H+ + Nicotinamide adenine dinucleotide - reduced <=> Glycerol + Nicotinamide adenine dinucleotide  (cytosol)
   Genes: WP_083940722.1

22. Glycerol kinase, EC 2.7.1.30
   ATP + Glycerol => ADP + Glycerol 3-phosphate + H+  (cytosol)
   Genes: WP_022867464.1

23. Glycerol-3-phosphate dehydrogenase (NADP), EC 1.1.1.94
   Glycerol 3-phosphate + Nicotinamide adenine dinucleotide phosphate <=> Dihydroxyacetone phosphate + H+ + Nicotinamide adenine dinucleotide phosphate - reduced  (cytosol)
   Genes: WP_022868963.1

24. Alkaline phosphatase, EC 3.1.3.2
   Dihydroxyacetone phosphate + H2O => Dihydroxyacetone + Phosphate  (cytosol)
   Genes: WP_026459610.1

25. Dihydroxyacetone phosphotransferase, EC 2.7.1.121
   Dihydroxyacetone + Phosphoenolpyruvate => Dihydroxyacetone phosphate + Pyruvate  (cytosol)
   Genes: WP_022867943.1 and WP_022867944.1 and WP_022869095.1 and WP_022869096.1 and WP_026459383.1

26. L-fuculose 1-phosphate aldolase, EC 4.1.2.17
   L-Fuculose 1-phosphate <=> Dihydroxyacetone phosphate + L-Lactaldehyde  (cytosol)

27. Rhamnulose-1-phosphate aldolase, EC 4.1.2.19
   L-Rhamnulose 1-phosphate <=> Dihydroxyacetone phosphate + L-Lactaldehyde  (cytosol)

28. Tagatose-bisphosphate aldolase, EC 4.1.2.40
   D-Tagatose 1,6-biphosphate <=> Dihydroxyacetone phosphate + Glyceraldehyde 3-phosphate  (cytosol)

29. Lactaldehyde dehydrogenase, EC 1.2.1.22
   H2O + L-Lactaldehyde + Nicotinamide adenine dinucleotide => 2 H+ + L-Lactate + Nicotinamide adenine dinucleotide - reduced  (cytosol)

30. Glycerol-3-phosphatase, EC 3.1.3.21
   Glycerol 3-phosphate + H2O => Glycerol + Phosphate  (cytosol)
   Genes: WP_022868366.1 or WP_083940850.1

31. L-fucose isomerase, EC 5.3.1.3
   D Arabinose <=> D-Ribulose  (cytosol)
   Genes: WP_022868470.1

32. L-arabinose isomerase, EC 5.3.1.4
   L-Arabinose <=> L-Ribulose  (cytosol)
   Genes: WP_022868754.1

33. L-ribulokinase (L-ribulose), EC 2.7.1.16
   ATP + L-Ribulose => ADP + H+ + L-Ribulose 5-phosphate  (cytosol)
   Genes: WP_022867204.1 or WP_022867589.1 or WP_022867591.1

34. L-ribulose-phosphate 4-epimerase, EC 5.1.3.4
   L-Ribulose 5-phosphate <=> D-Xylulose 5-phosphate  (cytosol)
   Genes: WP_022868753.1

35. Arginine deiminase, EC 3.5.3.6
   L-Arginine + H2O => L-Citrulline + Ammonium  (cytosol)
   Genes: WP_022867612.1

36. 3,5-cyclic-nucleotide phosphodiesterase
   H2O + Cyclic diguanosine monophosphate => H+ + 5-Phosphoguanylyl(3->5)guanosine  (cytosol)
   Genes: WP_022867303.1 or WP_022868899.1

37. Cytidine hydrolase, EC 3.2.2.8
   Cytidine + H2O => Cytosine + D-Ribose  (cytosol)
   Genes: WP_022867429.1

38. Deoxyribokinase, EC 2.7.1.15
   ATP + Deoxyribose => 2-Deoxy-D-ribose 5-phosphate + ADP + H+  (cytosol)
   Genes: WP_022869052.1 or WP_026459568.1

39. Deoxyribose-phosphate aldolase, EC 4.1.2.4
   2-Deoxy-D-ribose 5-phosphate => Acetaldehyde + Glyceraldehyde 3-phosphate  (cytosol)
   Genes: WP_022867560.1

40. Phosphopentomutase 2 (deoxyribose), EC 5.4.2.7
   2-Deoxy-D-ribose 1-phosphate <=> 2-Deoxy-D-ribose 5-phosphate  (cytosol)

41. L-fucose isomerase, EC 5.3.1.3
   L-Fucose <=> L-fuculose  (cytosol)
   Genes: WP_022868470.1

42. L-fuculokinase, EC 2.7.1.51
   ATP + L-fuculose => ADP + L-Fuculose 1-phosphate + H+  (cytosol)

43. Beta-fructofuranosidase, EC 3.2.1.26
   H2O + Sucrose 6-phosphate => D-Fructose + D-Glucose 6-phosphate  (cytosol)
   Genes: WP_022869092.1

44. Phosphoglucomutase, EC 5.4.2.5
   D-Glucose 1-phosphate <=> D-Glucose 6-phosphate  (cytosol)
   Genes: WP_022867293.1 or WP_022867311.1

45. A-galactosidase (melibiose), EC 3.2.1.22
   H2O + Melibiose => D-Galactose + D-Glucose  (cytosol)
   Genes: WP_022868968.1

46. Galactokinase, EC 2.7.1.6
   ATP + D-Galactose <=> ADP + Alpha-D-Galactose 1-phosphate + H+  (cytosol)
   Genes: WP_022867626.1

47. Galactitol-1-phosphate dehydrogenase, EC 1.1.1.251, 1.1.1.
   Galactitol 1-phosphate + Nicotinamide adenine dinucleotide <=> H+ + Nicotinamide adenine dinucleotide - reduced + D-Tagatose 6-phosphate  (cytosol)
   Genes: WP_083940762.1

48. Phosphofructokinase, EC 2.7.1.56
   ATP + D-Tagatose 6-phosphate => ADP + H+ + D-Tagatose 1,6-biphosphate  (cytosol)
   Genes: WP_022867574.1 or WP_022869028.1

49. Hydroxypyruvate reductase (NADH), EC 1.1.1.81
   H+ + Hydroxypyruvate + Nicotinamide adenine dinucleotide - reduced => (R)-Glycerate + Nicotinamide adenine dinucleotide  (cytosol)
   Genes: WP_022867940.1

50. Tartronate semialdehyde reductase, EC 1.1.1.60
   2-Hydroxy-3-oxopropanoate + H+ + Nicotinamide adenine dinucleotide - reduced <=> (R)-Glycerate + Nicotinamide adenine dinucleotide  (cytosol)
   Genes: WP_022868725.1 or WP_022869006.1

51. Ketoinositol reductase
   Myo-Inositol + Nicotinamide adenine dinucleotide phosphate <=> H+ + Nicotinamide adenine dinucleotide phosphate - reduced + 2-Inosose  (cytosol)
   Genes: WP_022867179.1 or WP_022868998.1

52. B-galactosidase, EC 3.2.1.23
   H2O + Lactose => D-Galactose + D-Glucose  (cytosol)
   Genes: WP_022867583.1 or WP_022868547.1 or WP_022868983.1

53. B-galactosidase, EC 3.2.1.23
   H2O + Lactose => D-Galactose + D-Glucose  (periplasm)
   Genes: WP_022868983.1 or WP_026459469.1

54. Methylmalonyl-CoA decarboxylase, EC 4.1.1.9
   H+ + (S)-Methylmalonyl-CoA => CO2 + Propanoyl-CoA  (cytosol)

55. 2-methylcitrate synthase, EC 2.3.3.5
   H2O + Oxaloacetate + Propanoyl-CoA => 2-Methylcitrate + Coenzyme A + H+  (cytosol)

56. 2-methylcitrate dehydratase, EC 4.2.1.79
   2-Methylcitrate => Cis-2-Methylaconitate + H2O  (cytosol)

57. 2-methylisocitrate dehydratase, EC 4.2.1.99
   Cis-2-Methylaconitate + H2O <=> Methylisocitrate  (cytosol)
   Genes: WP_022867916.1

58. Pyruvate synthase
   2-Oxobutanoate + Coenzyme A + Ferredoxin (oxidized form 4:2) <=> CO2 + H+ + Propanoyl-CoA + Ferredoxin (reduced form 4:2)  (cytosol)

59. 3-methyl-2-oxobutanoate dehydrogenase (ferredoxin)
   3-Methyl-2-oxobutanoate + Coenzyme A + Ferredoxin (oxidized form 4:2) <=> CO2 + H+ + Isobutyryl-CoA + Ferredoxin (reduced form 4:2)  (cytosol)

60. Phosphate acetyltransferase, EC 2.3.1.8
   Phosphate + Propanoyl-CoA => Coenzyme A + Propanoyl phosphate  (cytosol)

61. Propionate kinase, EC 2.7.2.15
   ADP + Propanoyl phosphate <=> ATP + Propionate (n-C3:0)  (cytosol)
   Genes: WP_022867566.1

62. Maltose trehalose isomerase, EC 5.4.99.16
   Trehalose <=> Maltose  (cytosol)
   Genes: WP_022868311.1

63. Amylomaltase (maltotriose), EC 2.4.1.25
   Maltose + Maltotriose => D-Glucose + Maltotetraose  (cytosol)
   Genes: WP_022868362.1

64. Amylomaltase (maltotetraose), EC 2.4.1.25
   Maltose + Maltotetraose => D-Glucose + Maltopentaose  (cytosol)
   Genes: WP_022868362.1

65. Amylomaltase (maltopentaose), EC 2.4.1.25
   Maltose + Maltopentaose => D-Glucose + Maltohexaose  (cytosol)
   Genes: WP_022868362.1

66. Amylomaltase (maltohexaose), EC 2.4.1.25
   Maltose + Maltohexaose => D-Glucose + Maltoheptaose  (cytosol)
   Genes: WP_022868362.1

67. Maltodextrin glucosidase (maltoheptaose), EC 3.2.1.20
   H2O + Maltoheptaose => D-Glucose + Maltohexaose  (cytosol)
   Genes: WP_022868635.1 or WP_022868968.1

68. Maltodextrin glucosidase (maltohexaose), EC 3.2.1.20
   H2O + Maltohexaose => D-Glucose + Maltopentaose  (cytosol)
   Genes: WP_022868635.1 or WP_022868968.1

69. Maltodextrin glucosidase (maltopentaose), EC 3.2.1.74
   H2O + Maltopentaose => D-Glucose + Maltotetraose  (cytosol)
   Genes: WP_022868635.1 or WP_022868968.1

70. Maltodextrin glucosidase (maltotetraose)
   H2O + Maltotetraose => D-Glucose + Maltotriose  (cytosol)
   Genes: WP_022868635.1 or WP_022868968.1

71. Maltodextrin glucosidase (maltotriose), EC 3.2.1.20
   H2O + Maltotriose => D-Glucose + Maltose  (cytosol)
   Genes: WP_022868635.1 or WP_022868968.1

72. Maltodextrin phosphorylase (maltopentaose), EC 2.4.1.1
   Maltopentaose + Phosphate <=> D-Glucose 1-phosphate + Maltotetraose  (cytosol)
   Genes: WP_022868717.1

73. Maltodextrin phosphorylase (maltohexaose), EC 2.4.1.1
   Maltohexaose + Phosphate <=> D-Glucose 1-phosphate + Maltopentaose  (cytosol)
   Genes: WP_022868717.1

74. Maltodextrin phosphorylase (maltoheptaose), EC 2.4.1.1
   Maltoheptaose + Phosphate <=> D-Glucose 1-phosphate + Maltohexaose  (cytosol)
   Genes: WP_022868717.1

75. 2-Oxobutanoate formate lyase, EC 2.3.1.54
   2-Oxobutanoate + Coenzyme A => Formate + Propanoyl-CoA  (cytosol)
   Genes: WP_022868285.1 or (WP_022868283.1 and WP_022868285.1)

76. Phosphoglycolate phosphatase, EC 3.1.3.18
   2-Phosphoglycolate + H2O => Glycolate + Phosphate  (cytosol)
   Genes: WP_083940792.1

77. Phosphomannomutase, EC 5.4.2.8
   D-Mannose 1-phosphate <=> D-Mannose 6-phosphate  (cytosol)
   Genes: WP_022867533.1 or WP_022867561.1

78. L-rhamnose isomerase, EC 5.3.1.14
   L-Rhamnose <=> L-Rhamnulose  (cytosol)
   Genes: WP_022867265.1

79. Rhamnulokinase, EC 2.7.1.5
   ATP + L-Rhamnulose => ADP + H+ + L-Rhamnulose 1-phosphate  (cytosol)
   Genes: WP_022867266.1 or WP_022868469.1

80. Sucrose hydrolyzing enzyme, EC 3.2.1.48
   H2O + Sucrose => D-Fructose + D-Glucose  (cytosol)
   Genes: WP_022868635.1 or WP_022869092.1

81. Trehalose-6-phosphate hydrolase, EC 3.2.1.93
   H2O + Alpha,alpha'-Trehalose 6-phosphate => D-Glucose 6-phosphate + D-Glucose  (cytosol)
   Genes: WP_022868635.1

82. UDPglucose 4-epimerase, EC 5.1.3.2
   UDPglucose <=> UDPgalactose  (cytosol)
   Genes: WP_022867683.1 or WP_022867710.1

83. Uridine hydrolase, EC 3.2.2.3
   H2O + Uridine => D-Ribose + Uracil  (cytosol)
   Genes: WP_022867429.1

84. Xylose isomerase, EC 5.3.1.5
   D-Xylose <=> D-Xylulose  (cytosol)
   Genes: WP_022868959.1

85. Xylulokinase, EC 2.7.1.17
   ATP + D-Xylulose => ADP + H+ + D-Xylulose 5-phosphate  (cytosol)
   Genes: WP_022867589.1 or WP_022868960.1 or WP_022868964.1